Organism: Eucalyptus grandis
Source: MapMan bin assignment (MapMan 3, Phytozome 201)

Genes assigned to this bin (1):
- triolein

MapMan bin: lipid metabolism
Identifier: 11.1023
Parent bin: lipid metabolism
